Lipid metabolism > lipid trafficking > endoplasmic reticulum-plasma membrane lipid transfer
Daucus carota, MapMan bin assignment (PLAZA 5.0)

Identifier: 5.8.1
Parent bin: Lipid metabolism > lipid trafficking
Child terms with annotated genes: Lipid metabolism > lipid trafficking > endoplasmic reticulum-plasma membrane lipid transfer > lipid transfer protein (ORP3a) (2); Lipid metabolism > lipid trafficking > endoplasmic reticulum-plasma membrane lipid transfer > endoplasmic reticulum-plasma membrane tethering protein (SYTa/b/c) (5)

Lipid metabolism > lipid trafficking > endoplasmic reticulum-plasma membrane lipid transfer > lipid transfer protein (ORP3a) (2):
DCAR_015896, DCAR_010402

Lipid metabolism > lipid trafficking > endoplasmic reticulum-plasma membrane lipid transfer > endoplasmic reticulum-plasma membrane tethering protein (SYTa/b/c) (5):
DCAR_003165, DCAR_009493, DCAR_013880, DCAR_016729, DCAR_019098
